Pathway: Steroid degradation - Vibrio vulnificus 93U204
KEGG pathway vvl00984
Organism: Vibrio vulnificus 93U204 (Prokaryotes > Bacteria > other Gammaproteobacteria > Vibrio)
The steps and any description are KEGG's general ones. This genome's genes are matched to them by orthology.
Class: Metabolism > Xenobiotics biodegradation and metabolism

## Reactions
- 3-[(3aS,4S,5R,7aS)-5-Hydroxy-7a-methyl-1-oxooctahydro-1H-inden-4-yl]-3-oxopropanoyl-CoA => Acetyl-CoA + (3aS,4S,5R,7aS)-5-Hydroxy-7a-methyl-1-oxooctahydro-1H-indene-4-carboxyl-CoA. 3-[(3aS,4S,5R,7aS)-5-Hydroxy-7a-methyl-1-oxooctahydro-1H-inden-4-yl]-3-oxopropanoyl-CoA + CoA <=> (3aS,4S,5R,7aS)-5-Hydroxy-7a-methyl-1-oxooctahydro-1H-indene-4-carboxyl-CoA + Acetyl-CoA (R13479, EC 2.3.1.16). Catalysed by acetyl-CoA acyltransferase: fadA (VV93_v1c00170), fadI (VV93_v1c21440).
- 9-Carboxy-6-methyl-3,7-dioxononanoyl-CoA => Acetyl-CoA + 7-Carboxy-4-methyl-5-oxoheptanoyl-CoA. 9-Carboxy-6-methyl-3,7-dioxononanoyl-CoA + CoA <=> 7-Carboxy-4-methyl-5-oxoheptanoyl-CoA + Acetyl-CoA (R13483, EC 2.3.1.16). Catalysed by acetyl-CoA acyltransferase: fadA, fadI.
- 3,24-Dioxocholest-4-en-26-oyl-CoA => Propanoyl-CoA + 3-Oxochol-4-en-24-oyl-CoA. 3,24-Dioxocholest-4-en-26-oyl-CoA + CoA <=> 3-Oxochol-4-en-24-oyl-CoA + Propanoyl-CoA (R13467, EC 2.3.1.16). Catalysed by acetyl-CoA acyltransferase: fadA, fadI.
- 3,22-Dioxochol-4-en-24-oyl-CoA => Acetyl-CoA + 3-Oxopregnene-20-carboxyl-CoA. 3,22-Dioxochol-4-en-24-oyl-CoA + CoA <=> 3-Oxopregnene-20-carboxyl-CoA + Acetyl-CoA (R13471, EC 2.3.1.16). Catalysed by acetyl-CoA acyltransferase: fadA, fadI.
